One subsystem of AGORA2 Paenibacillus graminis RSA19, a genome-scale metabolic model of Paenibacillus graminis RSA19, version 2.01: 18 reactions and 7 genes.
Reactions are grouped by the subsystem they have in other AGORA2 strains.

1. Hydrolysis of L-alanyl-L-aspartate, EC 3.4.11.23
   L-alanyl-L-aspartate + H2O ⇌ L-alanine + L-aspartate  (cytoplasm)
   Genes: Paenibacillus_graminis_RSA19.RAST.CDS.4232 or Paenibacillus_graminis_RSA19.RAST.CDS.6832 or Paenibacillus_graminis_RSA19.RAST.CDS.2833 or Paenibacillus_graminis_RSA19.RAST.CDS.5882 or Paenibacillus_graminis_RSA19.RAST.CDS.1855 or Paenibacillus_graminis_RSA19.RAST.CDS.2974 or Paenibacillus_graminis_RSA19.RAST.CDS.2996
   MetaNetX MNXR63966

2. Hydrolysis of L-alanyl-L-glutamine, EC 3.4.11.23
   L-alanyl-L-glutamine + H2O ⇌ L-alanine + L-glutamine  (cytoplasm)
   Genes: Paenibacillus_graminis_RSA19.RAST.CDS.2833 or Paenibacillus_graminis_RSA19.RAST.CDS.5882 or Paenibacillus_graminis_RSA19.RAST.CDS.4232 or Paenibacillus_graminis_RSA19.RAST.CDS.6832 or Paenibacillus_graminis_RSA19.RAST.CDS.1855 or Paenibacillus_graminis_RSA19.RAST.CDS.2974 or Paenibacillus_graminis_RSA19.RAST.CDS.2996
   MetaNetX MNXR63967

3. Hydrolysis of L-alanyl-L-glutamate, EC 3.4.11.23
   L-alanyl-L-glutamate + H2O ⇌ L-alanine + L-glutamate  (cytoplasm)
   Genes: Paenibacillus_graminis_RSA19.RAST.CDS.2833 or Paenibacillus_graminis_RSA19.RAST.CDS.5882 or Paenibacillus_graminis_RSA19.RAST.CDS.4232 or Paenibacillus_graminis_RSA19.RAST.CDS.6832 or Paenibacillus_graminis_RSA19.RAST.CDS.1855 or Paenibacillus_graminis_RSA19.RAST.CDS.2996 or Paenibacillus_graminis_RSA19.RAST.CDS.2974
   MetaNetX MNXR46338

4. Hydrolysis of L-alanylglycine, EC 3.4.11.23
   L-alanylglycine + H2O ⇌ L-alanine + Glycine  (cytoplasm)
   Genes: Paenibacillus_graminis_RSA19.RAST.CDS.4232 or Paenibacillus_graminis_RSA19.RAST.CDS.6832 or Paenibacillus_graminis_RSA19.RAST.CDS.2833 or Paenibacillus_graminis_RSA19.RAST.CDS.5882 or Paenibacillus_graminis_RSA19.RAST.CDS.1855 or Paenibacillus_graminis_RSA19.RAST.CDS.2996 or Paenibacillus_graminis_RSA19.RAST.CDS.2974
   MetaNetX MNXR63968

5. Hydrolysis of L-alanyl-L-histidine, EC 3.4.11.23
   L-alanyl-L-histidine + H2O ⇌ L-alanine + L-histidine  (cytoplasm)
   Genes: Paenibacillus_graminis_RSA19.RAST.CDS.5882 or Paenibacillus_graminis_RSA19.RAST.CDS.2833 or Paenibacillus_graminis_RSA19.RAST.CDS.6832 or Paenibacillus_graminis_RSA19.RAST.CDS.4232 or Paenibacillus_graminis_RSA19.RAST.CDS.1855 or Paenibacillus_graminis_RSA19.RAST.CDS.2996 or Paenibacillus_graminis_RSA19.RAST.CDS.2974
   MetaNetX MNXR63969

6. Hydrolysis of L-alanyl-L-leucine, EC 3.4.11.23
   L-alanyl-L-leucine + H2O ⇌ L-alanine + L-leucine  (cytoplasm)
   Genes: Paenibacillus_graminis_RSA19.RAST.CDS.6832 or Paenibacillus_graminis_RSA19.RAST.CDS.4232 or Paenibacillus_graminis_RSA19.RAST.CDS.5882 or Paenibacillus_graminis_RSA19.RAST.CDS.2833 or Paenibacillus_graminis_RSA19.RAST.CDS.1855 or Paenibacillus_graminis_RSA19.RAST.CDS.2974 or Paenibacillus_graminis_RSA19.RAST.CDS.2996
   MetaNetX MNXR14387

7. Hydrolysis of L-alanyl-L-threonine, EC 3.4.11.23
   L-alanyl-L-threonine + H2O ⇌ L-alanine + L-threonine  (cytoplasm)
   Genes: Paenibacillus_graminis_RSA19.RAST.CDS.6832 or Paenibacillus_graminis_RSA19.RAST.CDS.4232 or Paenibacillus_graminis_RSA19.RAST.CDS.5882 or Paenibacillus_graminis_RSA19.RAST.CDS.2833 or Paenibacillus_graminis_RSA19.RAST.CDS.1855 or Paenibacillus_graminis_RSA19.RAST.CDS.2996 or Paenibacillus_graminis_RSA19.RAST.CDS.2974
   MetaNetX MNXR80879

8. Hydrolysis of L-methionyl-L-alanine, EC 3.4.11.23
   H2O + L-methionyl-L-alanine ⇌ L-alanine + L-methionine  (cytoplasm)
   Genes: Paenibacillus_graminis_RSA19.RAST.CDS.5882 or Paenibacillus_graminis_RSA19.RAST.CDS.2833 or Paenibacillus_graminis_RSA19.RAST.CDS.6832 or Paenibacillus_graminis_RSA19.RAST.CDS.4232 or Paenibacillus_graminis_RSA19.RAST.CDS.1855 or Paenibacillus_graminis_RSA19.RAST.CDS.2996 or Paenibacillus_graminis_RSA19.RAST.CDS.2974
   MetaNetX MNXR80876

9. Hydrolysis of Glycyl-L-methionine, EC 3.4.11.23
   Glycyl-L-methionine + H2O ⇌ Glycine + L-methionine  (cytoplasm)
   Genes: Paenibacillus_graminis_RSA19.RAST.CDS.2833 or Paenibacillus_graminis_RSA19.RAST.CDS.5882 or Paenibacillus_graminis_RSA19.RAST.CDS.4232 or Paenibacillus_graminis_RSA19.RAST.CDS.6832 or Paenibacillus_graminis_RSA19.RAST.CDS.1855 or Paenibacillus_graminis_RSA19.RAST.CDS.2974 or Paenibacillus_graminis_RSA19.RAST.CDS.2996
   MetaNetX MNXR63965

10. Hydrolysis of Glycyl-L-asparagine, EC 3.4.11.23
   Glycyl-L-asparagine + H2O ⇌ L-asparagine + Glycine  (cytoplasm)
   Genes: Paenibacillus_graminis_RSA19.RAST.CDS.6832 or Paenibacillus_graminis_RSA19.RAST.CDS.4232 or Paenibacillus_graminis_RSA19.RAST.CDS.5882 or Paenibacillus_graminis_RSA19.RAST.CDS.2833 or Paenibacillus_graminis_RSA19.RAST.CDS.1855 or Paenibacillus_graminis_RSA19.RAST.CDS.2996 or Paenibacillus_graminis_RSA19.RAST.CDS.2974
   MetaNetX MNXR63971

11. Hydrolysis of Glycyl-L-aspartate, EC 3.4.11.23
   Glycyl-L-aspartate + H2O ⇌ L-aspartate + Glycine  (cytoplasm)
   Genes: Paenibacillus_graminis_RSA19.RAST.CDS.2833 or Paenibacillus_graminis_RSA19.RAST.CDS.5882 or Paenibacillus_graminis_RSA19.RAST.CDS.4232 or Paenibacillus_graminis_RSA19.RAST.CDS.6832 or Paenibacillus_graminis_RSA19.RAST.CDS.1855 or Paenibacillus_graminis_RSA19.RAST.CDS.2996 or Paenibacillus_graminis_RSA19.RAST.CDS.2974
   MetaNetX MNXR63975

12. Hydrolysis of Glycyl-L-glutamine, EC 3.4.11.23
   Glycyl-L-glutamine + H2O ⇌ L-glutamine + Glycine  (cytoplasm)
   Genes: Paenibacillus_graminis_RSA19.RAST.CDS.6832 or Paenibacillus_graminis_RSA19.RAST.CDS.4232 or Paenibacillus_graminis_RSA19.RAST.CDS.5882 or Paenibacillus_graminis_RSA19.RAST.CDS.2833 or Paenibacillus_graminis_RSA19.RAST.CDS.1855 or Paenibacillus_graminis_RSA19.RAST.CDS.2974 or Paenibacillus_graminis_RSA19.RAST.CDS.2996
   MetaNetX MNXR63972

13. Hydrolysis of Glycyl-L-glutamate, EC 3.4.11.23
   Glycyl-L-glutamate + H2O ⇌ L-glutamate + Glycine  (cytoplasm)
   Genes: Paenibacillus_graminis_RSA19.RAST.CDS.6832 or Paenibacillus_graminis_RSA19.RAST.CDS.4232 or Paenibacillus_graminis_RSA19.RAST.CDS.5882 or Paenibacillus_graminis_RSA19.RAST.CDS.2833 or Paenibacillus_graminis_RSA19.RAST.CDS.1855 or Paenibacillus_graminis_RSA19.RAST.CDS.2996 or Paenibacillus_graminis_RSA19.RAST.CDS.2974
   MetaNetX MNXR63973

14. Hydrolysis of Glycylleucine, EC 3.4.11.2
   Glycylleucine + H2O ⇌ Glycine + L-leucine  (cytoplasm)
   Genes: Paenibacillus_graminis_RSA19.RAST.CDS.2833 or Paenibacillus_graminis_RSA19.RAST.CDS.5882 or Paenibacillus_graminis_RSA19.RAST.CDS.4232 or Paenibacillus_graminis_RSA19.RAST.CDS.6832 or Paenibacillus_graminis_RSA19.RAST.CDS.1855 or Paenibacillus_graminis_RSA19.RAST.CDS.2996 or Paenibacillus_graminis_RSA19.RAST.CDS.2974
   MetaNetX MNXR100349

15. Hydrolysis of Glycylphenylalanine, EC 3.4.11.2
   Glycylphenylalanine + H2O ⇌ Glycine + L-phenylalanine  (cytoplasm)
   Genes: Paenibacillus_graminis_RSA19.RAST.CDS.6832 or Paenibacillus_graminis_RSA19.RAST.CDS.4232 or Paenibacillus_graminis_RSA19.RAST.CDS.5882 or Paenibacillus_graminis_RSA19.RAST.CDS.2833 or Paenibacillus_graminis_RSA19.RAST.CDS.1855 or Paenibacillus_graminis_RSA19.RAST.CDS.2974 or Paenibacillus_graminis_RSA19.RAST.CDS.2996
   MetaNetX MNXR100357

16. Hydrolysis of Prolylglycine, EC 3.4.13.18
   Glycylproline + H2O ⇌ Glycine + L-proline  (cytoplasm)
   Genes: Paenibacillus_graminis_RSA19.RAST.CDS.6832 or Paenibacillus_graminis_RSA19.RAST.CDS.4232 or Paenibacillus_graminis_RSA19.RAST.CDS.5882 or Paenibacillus_graminis_RSA19.RAST.CDS.2833 or Paenibacillus_graminis_RSA19.RAST.CDS.1855 or Paenibacillus_graminis_RSA19.RAST.CDS.2996 or Paenibacillus_graminis_RSA19.RAST.CDS.2974
   MetaNetX MNXR100360

17. Hydrolysis of Glycyl-L-tyrosine, EC 3.4.11.23
   Glycyl-L-tyrosine + H2O ⇌ Glycine + L-tyrosine  (cytoplasm)
   Genes: Paenibacillus_graminis_RSA19.RAST.CDS.2833 or Paenibacillus_graminis_RSA19.RAST.CDS.5882 or Paenibacillus_graminis_RSA19.RAST.CDS.4232 or Paenibacillus_graminis_RSA19.RAST.CDS.6832 or Paenibacillus_graminis_RSA19.RAST.CDS.1855 or Paenibacillus_graminis_RSA19.RAST.CDS.2996 or Paenibacillus_graminis_RSA19.RAST.CDS.2974
   MetaNetX MNXR29607

18. Gly-Cys aminopeptidase
   Gly-Cys + H2O → L-cysteine + Glycine  (cytoplasm)
   Genes: Paenibacillus_graminis_RSA19.RAST.CDS.4232 or Paenibacillus_graminis_RSA19.RAST.CDS.6832 or Paenibacillus_graminis_RSA19.RAST.CDS.2833 or Paenibacillus_graminis_RSA19.RAST.CDS.5882 or Paenibacillus_graminis_RSA19.RAST.CDS.1855 or Paenibacillus_graminis_RSA19.RAST.CDS.2974 or Paenibacillus_graminis_RSA19.RAST.CDS.2996
   MetaNetX MNXR29604

Subsystem: Peptide metabolism